Organism: Acinetobacter pittii PHEA-2. Proteins placed by automatic annotation (unreviewed entries).

Sub-pathway: L-threonine from L-aspartate
Step 1 of 5: aspartate kinase (EC 2.7.2.4). Genes: lysC (BDGL_000425, F0KI73)
  L-aspartate + ATP = 4-phospho-L-aspartate + ADP [RHEA:23776]
Step 2 of 5: aspartate-semialdehyde dehydrogenase (EC 1.2.1.11). Genes: asd (BDGL_003339, F0KM13)
  L-aspartate 4-semialdehyde + phosphate + NADP(+) = 4-phospho-L-aspartate + NADPH + H(+) [RHEA:24284]
Step 3 of 5: homoserine dehydrogenase (EC 1.1.1.3). Genes: hom (BDGL_003150, F0KK50), hom (BDGL_001073, F0KNL0)
  L-homoserine + NAD(+) = L-aspartate 4-semialdehyde + NADH + H(+) [RHEA:15757]
Step 4 of 5: homoserine kinase (EC 2.7.1.39). Genes: thrB (BDGL_002709, F0KGM4)
  L-homoserine + ATP = O-phospho-L-homoserine + ADP + H(+) [RHEA:13985]
Step 5 of 5: threonine synthase (EC 4.2.3.1). Genes: thrC (BDGL_003149, F0KK49)
  O-phospho-L-homoserine + H2O = L-threonine + phosphate [RHEA:10840]

Pathway: L-threonine biosynthesis (amino-acid biosynthesis) in Acinetobacter pittii PHEA-2.
